RNA processing > RNA modification > tRNA methylation > TRM7-TRM732/TRM734 tRNA cytidine/guanosine-methyltransferase complex > component TRM7
Chlamydomonas reinhardtii, MapMan bin assignment (PLAZA 5.0)

Identifier: 16.5.7.2.1
Parent bin: RNA processing > RNA modification > tRNA methylation > TRM7-TRM732/TRM734 tRNA cytidine/guanosine-methyltransferase complex

Genes assigned to this bin (1):
- CHLRE_03g145907v5 (uncharacterized protein)
